Callose biosynthesis in Chlamydomonas reinhardtii

Organism: Chlamydomonas reinhardtii. PlantSEED functional roles with their genes and reactions; genes were assigned by protein similarity to curated Arabidopsis enzymes.

Callose synthase (EC 2.4.1.34)
  genes: Cre04.g214650.t1.1, Cre13.g574900.t1.2, Cre03.g198200.t1.1, Cre03.g185000.t1.1, Cre06.g302050.t1.2, Cre03.g183700.t1.1
  UDP => UDP-GLUCOSE

Class: Cell wall

MetaCyc pathways covered: 1,3-β-D-glucan biosynthesis